Organism: Nonomuraea zeae. Proteins placed by automatic annotation (unreviewed entries).

Sub-pathway: (S)-malate from fumarate
Step 1 of 1: fumarate hydratase (EC 4.2.1.2). Genes: fumC (ETD85_23200, A0A5S4GH45)
  (S)-malate = fumarate + H2O [RHEA:12460]

Sub-pathway: oxaloacetate from (S)-malate (quinone route)
Step 1 of 1: malate dehydrogenase (quinone) (EC 1.1.5.4). Genes: mqo (ETD85_04310, A0A5S4H0M4)
  (S)-malate + a quinone = a quinol + oxaloacetate [RHEA:46012]

Sub-pathway: isocitrate from oxaloacetate
Step 1 of 2: citrate synthase (unknown stereospecificity) (EC 2.3.3.16); citrate (Si)-synthase (EC 2.3.3.1). Genes: ETD85_31965 (A0A5S4GAS0)
  oxaloacetate + acetyl-CoA + H2O = citrate + CoA + H(+) [RHEA:16845]
Step 2 of 2: aconitate hydratase (EC 4.2.1.3). Genes: acnA (ETD85_26230, A0A5S4GXX6)
  citrate = D-threo-isocitrate [RHEA:10336]

Sub-pathway: succinyl-CoA from 2-oxoglutarate (dehydrogenase route)
Step 1 of 1: dihydrolipoyllysine-residue succinyltransferase (EC 2.3.1.61); oxoglutarate dehydrogenase (succinyl-transferring) (EC 1.2.4.2). Genes: ETD85_29835 (A0A5S4GB66)
  N(6)-[(R)-dihydrolipoyl]-L-lysyl-[protein] + succinyl-CoA = N(6)-[(R)-S(8)-succinyldihydrolipoyl]-L-lysyl-[protein] + CoA [RHEA:15213]
  N(6)-[(R)-lipoyl]-L-lysyl-[protein] + 2-oxoglutarate + H(+) = N(6)-[(R)-S(8)-succinyldihydrolipoyl]-L-lysyl-[protein] + CO2 [RHEA:12188]

Sub-pathway: succinate from succinyl-CoA (ligase route)
Step 1 of 1: succinate--CoA ligase (ADP-forming) (EC 6.2.1.5); succinate--CoA ligase (GDP-forming) (EC 6.2.1.4). Genes: sucC (ETD85_59560, A0A5S4F4Y9), sucD (ETD85_59565, A0A5S4F5M8), sucC (ETD85_19695, A0A5S4GL16), sucD (ETD85_19690, A0A5S4GLL3)
  succinate + ATP + CoA = succinyl-CoA + ADP + phosphate [RHEA:17661]
  GTP + succinate + CoA = succinyl-CoA + GDP + phosphate [RHEA:22120]

Not placed at a step:
Other members. Genes: ETD85_62575 (A0A5S4FGB3), ETD85_58735 (A0A5S4FRP3), ETD85_10790 (A0A5S4GU47), ETD85_04460 (A0A5S4H088)

Pathway: tricarboxylic acid cycle (carbohydrate metabolism) in Nonomuraea zeae.
